Clusters of the STRING functional association network
Organism: Coffea canephora

Ethanol oxidation, and Pyruvate decarboxylase activity: A0A068TKG0, A0A068TZ70, A0A068TZC7, A0A068U4U8, A0A068U5I2, A0A068U8Z0, A0A068U9Y1, A0A068UAX4, A0A068UD91, A0A068UEF4, A0A068UMS9, A0A068UND6, A0A068UUM8, A0A068UUZ7, A0A068UVD1, A0A068UWK2, A0A068UXA9, A0A068V061, A0A068V6L0, A0A068V6P8, A0A068VEH8, A0A068VGX3, A0A068VH65, A0A068VHX2, A0A068VI11, A0A068VLM0
Ethanol oxidation, and Alcohol dehydrogenase (NADP+) activity: A0A068TZC7, A0A068U4U8, A0A068U5I2, A0A068U8Z0, A0A068U9Y1, A0A068UAX4, A0A068UD91, A0A068UEF4, A0A068UUZ7, A0A068UVD1, A0A068UWK2, A0A068UXA9, A0A068V061, A0A068V6L0, A0A068V6P8, A0A068VEH8, A0A068VGX3, A0A068VH65, A0A068VHX2, A0A068VI11, A0A068VLM0
Ethanol oxidation, and Alcohol dehydrogenase (NADP+) activity: A0A068U4U8, A0A068UAX4, A0A068UD91, A0A068UEF4, A0A068UUZ7, A0A068UVD1, A0A068V6L0, A0A068V6P8, A0A068VEH8, A0A068VGX3, A0A068VH65, A0A068VHX2, A0A068VLM0
Mixed, incl. Ethanol oxidation, and Pyruvate decarboxylase activity: A0A068UD91, A0A068V6P8, A0A068VEH8, A0A068VGX3, A0A068VH65
Ethanol oxidation, and Ethanol oxidation: A0A068U4U8, A0A068UAX4, A0A068UEF4, A0A068UUZ7, A0A068VHX2
Mixed, incl. Esterase-like, and Ethanol oxidation: A0A068TZC7, A0A068U5I2, A0A068U9Y1, A0A068UXA9, A0A068V061
Alcohol dehydrogenase, zinc-type, conserved site, and Defense response to insect: A0A068TLU6, A0A068TR69, A0A068U089, A0A068U8Z3, A0A068V7W7
Mixed, incl. Fructose metabolism, and D-xylose metabolic process: A0A068TQB6, A0A068TQP5, A0A068TQW8, A0A068TYN5, A0A068TZX9, A0A068U0L6, A0A068U1R0, A0A068U2W2, A0A068U447, A0A068U4P0, A0A068U587, A0A068U5J6, A0A068U9B0, A0A068U9X2, A0A068UAX7, A0A068UC01, A0A068UF70, A0A068UG17, A0A068UM18, A0A068UMF1, A0A068UN61, A0A068UVM2, A0A068V0A8, A0A068V2Y6, A0A068V346, A0A068V4B5, A0A068V6U6, A0A068VE26, A0A068VEL0, A0A068VHW6
Mixed, incl. Fructose metabolism, and D-xylose metabolic process: A0A068TQB6, A0A068TQP5, A0A068TQW8, A0A068TYN5, A0A068U0L6, A0A068U1R0, A0A068U2W2, A0A068U447, A0A068U587, A0A068U5J6, A0A068U9B0, A0A068U9X2, A0A068UAX7, A0A068UC01, A0A068UF70, A0A068UG17, A0A068UMF1, A0A068UN61, A0A068V0A8, A0A068V2Y6, A0A068V346, A0A068V4B5, A0A068V6U6, A0A068VE26, A0A068VEL0
Mixed, incl. Gfo/Idh/MocA-like oxidoreductase, N-terminal, and Formation of xylulose-5-phosphate: A0A068TYN5, A0A068U0L6, A0A068U1R0, A0A068U447, A0A068U587, A0A068U9B0, A0A068U9X2, A0A068UG17, A0A068UN61, A0A068V4B5, A0A068V6U6, A0A068VE26
Mixed, incl. Hexitol metabolic process, and Pentose catabolic process: A0A068U447, A0A068U587, A0A068U9X2, A0A068V4B5, A0A068VE26
Mixed, incl. Malectin domain, and S-locus receptor kinase, C-terminal: A0A068TLY1, A0A068TXQ9, A0A068U7P3, A0A068UCX1, A0A068UTN7, A0A068V0M4, A0A068V1C8, A0A068VD58, A0A068VIN5, A0A068VKJ5
Fructose metabolism, and TPMT family: A0A068TQP5, A0A068TQW8, A0A068U2W2, A0A068U5J6, A0A068UAX7, A0A068UC01, A0A068UF70, A0A068UMF1, A0A068V0A8, A0A068VEL0
Mixed, incl. Malectin domain, and S-locus receptor kinase, C-terminal: A0A068TLY1, A0A068TXQ9, A0A068U7P3, A0A068UCX1, A0A068V0M4
Fructose metabolism, and Low psii accumulation1 / Rep27: A0A068TQP5, A0A068U5J6, A0A068UAX7, A0A068UF70, A0A068UMF1
Mixed, incl. DhaK domain, and TPMT family: A0A068TQW8, A0A068U2W2, A0A068UC01, A0A068V0A8, A0A068VEL0
Fatty acid biosynthesis, and Wax biosynthesis: A0A068TKZ6, A0A068TLK0, A0A068TLM3, A0A068TLR9, A0A068TLU9, A0A068TNV4, A0A068TSK3, A0A068TTE6, A0A068TXT9, A0A068U5R8, A0A068U6G2, A0A068U6N3, A0A068UEF7, A0A068UFG9, A0A068UH24, A0A068UK97, A0A068UKH5, A0A068UKX0, A0A068ULN9, A0A068UMG3, A0A068UNI8, A0A068UNW3, A0A068UR36, A0A068UR37, A0A068UX04, A0A068UXL4, A0A068V1B6, A0A068V2I4, A0A068V2P8, A0A068V337, A0A068V3A8, A0A068V3M4, A0A068V3Y7, A0A068V5H1, A0A068V5N3, A0A068V8D1, A0A068V8S9, A0A068V9Q7, A0A068VJC1, A0A068VM79, A0A068VMF1
Long-chain fatty acid-CoA ligase activity, and Acyl-ACP thioesterase: A0A068TKZ6, A0A068TLK0, A0A068TLR9, A0A068TSK3, A0A068TXT9, A0A068U5R8, A0A068U6G2, A0A068U6N3, A0A068UKH5, A0A068UKX0, A0A068UMG3, A0A068UNI8, A0A068UNW3, A0A068UR36, A0A068UX04, A0A068UXL4, A0A068V3A8, A0A068V3M4, A0A068V3Y7, A0A068V5H1, A0A068V8D1, A0A068V8S9, A0A068V9Q7, A0A068VJC1
Long-chain fatty acid-CoA ligase activity, and Acyl-ACP thioesterase: A0A068TKZ6, A0A068TLK0, A0A068TSK3, A0A068TXT9, A0A068U5R8, A0A068U6G2, A0A068U6N3, A0A068UKH5, A0A068UR36, A0A068UX04, A0A068V3A8, A0A068V3M4, A0A068V3Y7, A0A068V5H1, A0A068V8D1, A0A068V8S9, A0A068V9Q7, A0A068VJC1
Long-chain fatty acid-CoA ligase activity, and Acyl-ACP thioesterase: A0A068TKZ6, A0A068TLK0, A0A068TSK3, A0A068TXT9, A0A068U5R8, A0A068UKH5, A0A068UR36, A0A068UX04, A0A068V3A8, A0A068V3M4, A0A068V3Y7, A0A068V5H1, A0A068VJC1
Acyl-ACP thioesterase, and Free fatty acids regulate insulin secretion: A0A068TLK0, A0A068U5R8, A0A068UR36, A0A068V3A8, A0A068V3M4, A0A068V5H1, A0A068VJC1
Wax biosynthesis, and 3-Oxoacyl-[acyl-carrier-protein (ACP)] synthase III: A0A068TLM3, A0A068TLU9, A0A068UEF7, A0A068UFG9, A0A068UH24, A0A068UK97, A0A068ULN9, A0A068V1B6, A0A068V2I4, A0A068V337, A0A068VMF1
Wax biosynthesis, and Long-chain-alcohol O-fatty-acyltransferase activity: A0A068TLM3, A0A068UEF7, A0A068UK97, A0A068V1B6, A0A068V337
Ketone catabolic process, and FAD-linked oxidase-like, C-terminal: A0A068TRU4, A0A068U091, A0A068U1A7, A0A068U2A3, A0A068U2D9, A0A068U4J0, A0A068U550, A0A068U7C4, A0A068UDY3, A0A068UEQ2, A0A068UIL7, A0A068UL16, A0A068USE4, A0A068UY39, A0A068V013, A0A068V038, A0A068V089, A0A068V1V6, A0A068V264, A0A068V2K7, A0A068V3M3
Ketone catabolic process, and FAD-linked oxidase-like, C-terminal: A0A068TRU4, A0A068U091, A0A068U1A7, A0A068U2A3, A0A068U4J0, A0A068U550, A0A068U7C4, A0A068UEQ2, A0A068USE4, A0A068UY39, A0A068V013, A0A068V038, A0A068V089, A0A068V1V6, A0A068V264, A0A068V2K7
Ketone catabolic process, and (R)-2-hydroxyglutarate dehydrogenase activity: A0A068U091, A0A068U1A7, A0A068U2A3, A0A068U4J0, A0A068U550, A0A068U7C4, A0A068UEQ2, A0A068USE4, A0A068UY39, A0A068V038, A0A068V1V6
Lactoylglutathione lyase activity, and Hydroxyacylglutathione hydrolase: A0A068U2A3, A0A068U4J0, A0A068U550, A0A068U7C4, A0A068UEQ2, A0A068V038
Auxin biosynthetic process, and Caffeine metabolism: A0A068TSA0, A0A068TVN8, A0A068TX49, A0A068U4D4, A0A068U5H2, A0A068U7S5, A0A068U887, A0A068U8E2, A0A068UB20, A0A068UEP9, A0A068UG18, A0A068UGW5, A0A068ULK8, A0A068UWH7, A0A068UWZ4, A0A068UY57, A0A068V343, A0A068V3E6, A0A068V4C6, A0A068V535, A0A068V563, A0A068V6J4, A0A068V6T2, A0A068VDA9, A0A068VDK9, A0A068VE22, A0A068VE49, A0A068VGE7, A0A068VGK2, A0A068VH28, A0A068VK04, A0A068VKG3
Auxin biosynthetic process, and Caffeine metabolism: A0A068TX49, A0A068U4D4, A0A068U7S5, A0A068U887, A0A068U8E2, A0A068UB20, A0A068ULK8, A0A068UWH7, A0A068UWZ4, A0A068UY57, A0A068V343, A0A068V3E6, A0A068V4C6, A0A068V563, A0A068V6J4, A0A068VE22, A0A068VE49, A0A068VH28
Aldehyde oxidase/xanthine dehydrogenase, and Urate metabolic process: A0A068TX49, A0A068U7S5, A0A068U8E2, A0A068UB20, A0A068ULK8, A0A068V3E6, A0A068V4C6, A0A068V563, A0A068VE22, A0A068VE49, A0A068VH28
Aldehyde oxidase activity, and Amidase, conserved site: A0A068UB20, A0A068V3E6, A0A068V563, A0A068VE22, A0A068VH28
L-tryptophan aminotransferase activity, and indole-3-pyruvate monooxygenase activity: A0A068U887, A0A068UWH7, A0A068UWZ4, A0A068UY57, A0A068V6J4
Apocarotenoid biosynthetic process, and Terpene catabolic process: A0A068TSA0, A0A068TVN8, A0A068U5H2, A0A068UEP9, A0A068UG18, A0A068UGW5, A0A068V535, A0A068VDK9, A0A068VGE7, A0A068VGK2, A0A068VK04, A0A068VKG3
Terpene catabolic process, and Response to fructose: A0A068TSA0, A0A068TVN8, A0A068U5H2, A0A068UEP9, A0A068UG18, A0A068UGW5, A0A068VKG3
Mostly uncharacterized, incl. Tyrosine-protein kinase, active site, and Alternative oxidase: A0A068TN49, A0A068TNA9, A0A068TP27, A0A068TVN1, A0A068TX14, A0A068TXW7, A0A068U0G4, A0A068UAN2, A0A068UCM1, A0A068UG84, A0A068UK07, A0A068UKJ0, A0A068USM9, A0A068UU06, A0A068V2A2, A0A068V6A3, A0A068V6Y1, A0A068V728, A0A068V7A5, A0A068V9A1, A0A068VD22, A0A068VDH3, A0A068VFG3, A0A068VJQ3, A0A068VKS6, A0A068VLG5, A0A068VM81, A0A068VPQ8
Oxidoreductase Oye-like: A0A068TUA2, A0A068U1D3, A0A068U449, A0A068U6U4, A0A068UEA8, A0A068UGJ1, A0A068UQF0, A0A068UQR2, A0A068UQR7, A0A068UR35, A0A068UR87, A0A068VDQ0, A0A068VE68, A0A068VE92, A0A068VGQ8, A0A068VLZ0
Mostly uncharacterized, incl. Alternative oxidase, and Tyrosine-protein kinase, catalytic domain: A0A068TN49, A0A068TNA9, A0A068TX14, A0A068TXW7, A0A068UAN2, A0A068UCM1, A0A068UG84, A0A068USM9, A0A068V6A3, A0A068V6Y1, A0A068V728, A0A068V7A5, A0A068V9A1, A0A068VD22, A0A068VDH3, A0A068VFG3, A0A068VJQ3, A0A068VLG5, A0A068VM81, A0A068VPQ8
Oxidoreductase Oye-like: A0A068TUA2, A0A068U449, A0A068U6U4, A0A068UGJ1, A0A068UQF0, A0A068UQR7, A0A068UR35, A0A068VDQ0, A0A068VE68, A0A068VGQ8, A0A068VLZ0
Oxidoreductase Oye-like, and AMP-binding enzyme C-terminal domain: A0A068TUA2, A0A068U449, A0A068UGJ1, A0A068UQF0, A0A068VDQ0, A0A068VGQ8
Mostly uncharacterized, incl. Detection of hormone stimulus, and Pollen receptor-like kinase 1-6/SFR4-like: A0A068TX14, A0A068TXW7, A0A068UCM1, A0A068USM9, A0A068V6A3, A0A068V6Y1, A0A068V9A1, A0A068VFG3, A0A068VJQ3, A0A068VLG5, A0A068VPQ8
